Pyridoxal 5'-phosphate biosynthesis in Staphylothermus marinus F1

Class: Cofactor biosynthesis. Proteins placed by automatic annotation (unreviewed entries).

Member: pyridoxal 5'-phosphate synthase (glutamine hydrolyzing) (EC 4.3.3.6). Genes: pdxS (Smar_0586, A3DM33)
  aldehydo-D-ribose 5-phosphate + D-glyceraldehyde 3-phosphate + L-glutamine = pyridoxal 5'-phosphate + L-glutamate + phosphate + 3 H2O + H(+) [RHEA:31507]
